7,8-dihydroneopterin triphosphate biosynthesis in Paraburkholderia caffeinitolerans

Class: Cofactor biosynthesis. Proteins placed by automatic annotation (unreviewed entries).

Sub-pathway: 7,8-dihydroneopterin triphosphate from GTP
Step 1 of 1: GTP cyclohydrolase I (EC 3.5.4.16). Genes: folE2 (LMG28688_01551, A0A6J5FPY5), folE (LMG28688_03525, A0A6J5G2P6)
  GTP + H2O = 7,8-dihydroneopterin 3'-triphosphate + formate + H(+) [RHEA:17473]
